# 902576 targets

Organism: Arabidopsis lyrata
Source: PlantRegMap
Method: promoter scan with the factor's binding motif, no further support

Genes with the motif in their promoter (579):
311240, 311321, 312077, 312501, 313922, 316241, 317170, 317768, 317861, 319110, 319239, 320374, 320472, 320504, 320542, 320775, 321053, 321420, 323027, 323952, 324508, 326285, 326521, 326737, 326861,
327720, 327837, 328320, 328542, 328571, 329101, 329380, 329506, 329832, 329973, 330097, 330218, 330295, 330675, 330810, 331566, 331828, 332733, 332990, 334085, 334421, 335306, 336527, 336703, 337477,
337726, 337888, 338501, 339621, 339633, 341414, 341959, 343200, 343209, 344798, 345506, 345509, 350216, 350644, 352166, 354764, 354795, 355089, 356939, 357730, 358356, 359003, 359324, 359364, 470372,
470457, 470564, 470596, 470697, 470736, 470810, 470918, 471265, 471447, 471776, 471841, 471952, 472135, 472155, 472790, 473326, 473411, 473428, 473661, 473682, 473756, 473884, 474094, 474815, 474855,
474953, 475059, 475328, 475343, 475445, 475500, 475826, 475938, 476104, 476127, 476384, 476480, 476539, 476572, 476633, 476678, 476682, 476769, 476843, 477112, 477251, 477703, 477715, 477951, 477973,
477990, 478044, 478066, 478175, 478215, 478335, 478384, 478740, 478894, 478917, 479214, 479261, 479439, 479482, 479765, 479767, 479917, 480234, 480365, 480538, 480767, 481449, 481516, 481573, 481644,
481692, 481700, 481754, 481773, 481922, 481953, 482229, 483147, 483178, 483441, 483486, 483572, 483634, 483695, 483726, 484707, 484736, 484851, 484866, 484877, 484930, 485225, 485314, 485366, 485510,
485725, 485729, 486092, 486213, 486231, 486343, 486469, 486593, 486612, 486780, 486781, 486808, 486811, 487178, 487277, 487351, 487395, 487523, 487656, 487719, 487738, 487793, 487852, 487900, 487906,
487907, 487936, 488020, 488062, 488063, 488157, 488169, 488211, 488222, 488388, 488408, 489018, 489072, 489250, 489297, 489298, 489453, 489545, 489834, 489946, 490379, 490739, 491124, 491183, 491288,
491599, 491793, 492100, 492243, 492472, 492738, 493027, 493100, 493346, 493502, 493629, 493662, 493718, 493890, 494262, 494336, 494350, 494385, 494458, 494614, 494728, 494860, 495065, 495093, 495580,
495612, 495675, 495829, 495846, 496089, 496092, 496371, 496538, 497304, 497402, 497463, 497506, 887388, 887389, 887430, 887442, 887595, 887638, 887802, 887830, 887985, 888342, 888763, 889839, 889849,
890072, 890287, 890708, 891105, 891351, 891369, 892013, 892166, 892266, 892827, 893017, 893151, 893605, 893752, 894335, 894454, 894707, 894728, 894843, 895182, 895524, 896089, 896454, 896757, 896994,
897056, 897125, 897344, 897345, 897351, 897534, 897634, 897870, 897920, 898158, 898260, 898329, 898781, 898887, 899775, 900004, 900027, 900212, 900263, 900612, 901143, 901402, 902501, 902520, 903098,
904144, 904386, 904610, 905775, 907271, 908097, 908617, 908653, 909435, 909874, 909946, 910785, 910857, 910885, 911769, 912406, 912544, 912549, 912607, 912837, 913407, 913624, 913844, 913933, 914284,
914827, 915059, 915082, 915561, 915596, 915620, 915659, 915749, 915759, 915763, 915764, 915793, 915964, 916055, 916277, 916681, 916775, 916858, 917070, 917094, 918088, 918322, 918788, 919001, 919353,
919615, 920022, 920067, 920075, 920128, 920337, 920383, 920663, 921010, 921022, 921039, 921132, 921261, 921362, 921780, 921807, 921894, 921924, 922784, 922785, 922809, 922952, 922976, 923117, 923253,
923470, 923494, 923528, 923625, 923651, 923669, 923731, 923952, 924035, 924089, 924157, 924267, 924347, 924368, 924638, 925208, 925264, 925420, 925517, 925745, 925751, 925901, 926076, 926497, 926663,
926777, 926914, 927077, 927190, 927248, 927282, 927505, 927883, 927992, 928561, 929488, 930229, 930466, 930560, 930638, 930659, 930789, 930790, 930808, 930817, 930893, 930898, 930945, 930966, 931443,
931466, 931581, 931619, 931766, 931826, 932081, 932197, 932214, 932540, 932598, 932606, 932607, 933450, 933511, 933521, 933612, 933615, 933726, 933779, 933796, 933889, 933939, 934369, 934429, 934449,
934984, 935362, 935473, 935633, 936128, 936392, 936592, 936607, 936648, 936893, 936905, 936911, 937109, 937228, 937685, 937695, 937789, 937917, 938071, 938283, 938484, 939103, 939212, 939346, 939394,
939716, 939874, 940275, 941044, 941399, 941401, 941476, 941503, 941522, 941820, 942089, 942189, 942704, 942832, 942841, 942959, 943448, 943543, 944216, 944382, 944393, 944496, 944631, 944635, 944895,
944932, 944964, 945218, 945300, 945352, 945888, 946513, 946584, 946631, 946644, 946787, 946844, 946877, 947107, 947195, 947253, 948195, 948388, 948474, 948810, 948811, 948943, 949006, 949132, 949367,
949628, 949876, 949891, 949955, 949960, 950075, 950416, 950577, 950832, 950851, 950859, 950866, 950967, 951098, 951357, 951754, 951925, 951931, 952166, 952182, 952199, 952200, 952201, 952301, 952354,
952572, 952612, 952620, 952629
